Organism: Punica granatum
Source: MapMan bin assignment (PLAZA 5.0)

Genes assigned to this bin (2):
- PGR004G1802
- PGR119G2019

MapMan bin: Lipid metabolism > sphingolipid biosynthesis > glycosylinositol phosphorylceramide (GIPC) biosynthesis > inositol phosphorylceramide synthase (IPCS)
Identifier: 5.4.14.1
Parent bin: Lipid metabolism > sphingolipid biosynthesis > glycosylinositol phosphorylceramide (GIPC) biosynthesis
